A KEGG organism pathway
Organism: Methanolobus zinderi (Prokaryotes > Archaea > Methanobacteriota > Methanolobus)
Derived from the reference map by orthology, which does not show that the pathway is active here.
Only part of this genome's gene assignments is listed here.

## Reaction sequence 1 (genes listed for only part of it)
1) Acetyl-CoA + Oxaloacetate <=> Citrate. Citrate + CoA <=> Acetyl-CoA + H2O + Oxaloacetate (R00351, EC 2.3.3.1). Catalysed by citrate synthase: HWN40_05760.
2) Citrate <=> cis-Aconitate. Citrate <=> cis-Aconitate + H2O (R01325, EC 4.2.1.3). Catalysed by aconitate hydratase: acnA (HWN40_05755).
3) cis-Aconitate <=> Isocitrate. Isocitrate <=> cis-Aconitate + H2O (R01900, EC 4.2.1.3). Catalysed by aconitate hydratase: acnA.
4) Isocitrate => Glyoxylate. Reaction R00479.
5) Acetyl-CoA + Glyoxylate => (S)-Malate. Reaction R00472 or R00473 then R10612.
6) (S)-Malate <=> Oxaloacetate. (S)-Malate + NAD+ <=> Oxaloacetate + NADH + H+ (R00342, EC 1.1.1.37). Catalysed by malate dehydrogenase: mdh (HWN40_11450).

## Further reactions
* Acetyl-CoA => Acetoacetyl-CoA. 2 Acetyl-CoA <=> CoA + Acetoacetyl-CoA (R00238, EC 2.3.1.9). Catalysed by acetyl-CoA C-acetyltransferase: HWN40_00690.
* D-Ribulose 1,5-bisphosphate => 2-Phosphoglycolate + 3-Phospho-D-glycerate. D-Ribulose 1,5-bisphosphate + Oxygen <=> 3-Phospho-D-glycerate + 2-Phosphoglycolate (R03140, EC 4.1.1.39). Catalysed by ribulose-bisphosphate carboxylase large chain: HWN40_06055.
* 2-Phosphoglycolate => Glycolate. 2-Phosphoglycolate + H2O <=> Glycolate + Orthophosphate (R01334, EC 3.1.3.18). Catalysed by phosphoglycolate phosphatase: HWN40_11780.
* Glycolate + Oxygen <=> Glyoxylate + Hydrogen peroxide (R00475, EC 1.1.3.15). Catalysed by glycolate dehydrogenase FAD-linked subunit: HWN40_01320.
* Glycine => L-Serine. 5,10-Methylenetetrahydrofolate + Glycine + H2O <=> Tetrahydrofolate + L-Serine (R00945, EC 2.1.2.1). Catalysed by glycine hydroxymethyltransferase: HWN40_12995.
* Formate <=> CO2. Formate + NAD+ <=> H+ + CO2 + NADH (R00519, EC 1.17.1.9). Catalysed by formate dehydrogenase major subunit: fdhF (HWN40_09605).
* Glycolate => Glyoxylate. Glycolate + Acceptor <=> Glyoxylate + Reduced acceptor (R00476, EC 1.1.99.14). Catalysed by glycolate dehydrogenase FAD-linked subunit: HWN40_01320.
* L-Glutamate => L-Glutamine. ATP + L-Glutamate + Ammonia <=> ADP + Orthophosphate + L-Glutamine (R00253, EC 6.3.1.2). Catalysed by glutamine synthetase: glnA (HWN40_01890), glnA (HWN40_01920).
* D-Glycerate => 2-Phospho-D-glycerate. D-Glycerate + ATP <=> 2-Phospho-D-glycerate + ADP (R08572, EC 2.7.1.165). Catalysed by glycerate 2-kinase: HWN40_03295.
* Acetate => Acetyl-CoA. ATP + Acetate + CoA <=> AMP + Diphosphate + Acetyl-CoA (R00235, EC 6.2.1.1). Catalysed by acetyl-CoA synthetase: acs (HWN40_02685), HWN40_07275, acs (HWN40_12850).
* meso-Tartaric acid <=> 2-Hydroxy-3-oxosuccinate. meso-Tartaric acid + NAD+ <=> 2-Hydroxy-3-oxosuccinate + NADH + H+ (R02545, EC 1.1.1.93). Catalysed by tartrate dehydrogenase/decarboxylase / D-malate dehydrogenase: HWN40_12590.
* (R,R)-Tartaric acid <=> 2-Hydroxy-3-oxosuccinate. (R,R)-Tartaric acid + NAD+ <=> 2-Hydroxy-3-oxosuccinate + NADH + H+ (R06180, EC 1.1.1.93). Catalysed by tartrate dehydrogenase/decarboxylase / D-malate dehydrogenase: HWN40_12590.

This pathway is Glyoxylate and dicarboxylate metabolism - Methanolobus zinderi.
KEGG pathway mzi00630
Class: Metabolism > Carbohydrate metabolism

## Modules complete in this genome
* Pentose bisphosphate pathway (nucleoside degradation), archaea, nucleoside/NMP => 3-PGA/glycerone phosphate (M00968)
